Malonyl-CoA biosynthesis in Amycolatopsis arida

Class: Lipid metabolism. Proteins placed by automatic annotation (unreviewed entries).

Sub-pathway: malonyl-CoA from acetyl-CoA
Step 1 of 1: acetyl-CoA carboxytransferase (EC 2.1.3.15). Genes: SAMN05421810_105378 (A0A1I5X190), accA (SAMN05421810_111164, A0A1I6A893)
  N(6)-carboxybiotinyl-L-lysyl-[protein] + acetyl-CoA = N(6)-biotinyl-L-lysyl-[protein] + malonyl-CoA [RHEA:54728]
